Pathway: Butanoate metabolism - Curtobacterium pomorum
KEGG pathway cpom00650
Organism: Curtobacterium pomorum (Prokaryotes > Bacteria > Actinomycetota > Curtobacterium)
Projected from a reference pathway through KEGG orthologs, so not all of it need apply to this organism.
Only part of this genome's gene assignments is listed here.
Class: Metabolism > Carbohydrate metabolism

## Reactions
* 4-Aminobutanoate <=> Succinate semialdehyde. 4-Aminobutanoate + 2-Oxoglutarate <=> Succinate semialdehyde + L-Glutamate (R01648, EC 2.6.1.19). Catalysed by 4-aminobutyrate aminotransferase / (S)-3-amino-2-methylpropionate transaminase / 5-aminovalerate transaminase: gabT (ACGH48_00140).
* Pyruvate => (S)-2-Acetolactate. (S)-2-Acetolactate + CO2 <=> 2 Pyruvate (R00226, EC 2.2.1.6). Catalysed by acetolactate synthase I/III small subunit: ilvN (ACGH48_12215).
